Pathway: Hormone signaling - Ictalurus punctatus (channel catfish)
KEGG pathway ipu04081
Organism: Ictalurus punctatus (channel catfish) (Eukaryotes > Animals > Fishes > Siluriformes)
Derived from the reference map by orthology, which does not show that the pathway is active here.
Class: Environmental Information Processing > Signaling molecules and interaction

[Interactions and regulation (reference wiring, genes placed by orthology)]
  trh activates trhrb group (trhrb, trhra, trhr2, 108266045 [TRHR]).
  trhrb group activates gna11b group (gna11b, gna14a, gnb1a, gnb1b, gnb2, gnb3a, gnb3b, gnb4a, gnb5a, gnb5b, gng2, gng3, gng5, gng7, gng8, gng10, gng12a, gng12b, gng13a, gng13b, gngt1, gngt2b, 108260018 [GNAQ], 108260019 [GNAQ], 108271202 [GNA11], 108271243 [GNA15], 108270972 [GNB4], si:ch211-286b5.5, si:dkey-204f11.64, 108276218 [GNG12]).
  gna11b group activates plcb1l group (plcb1l, plcb3, plcb2, plcb4a, 108258041 [PLCB], 108270307 [PLCB]).
  nppb/nppa activates npr1a/npr1b and npr3.
  npr1a/npr1b activates 3',5'-Cyclic GMP.
  3',5'-Cyclic GMP activates prkg1a group (prkg1a, prkg1b, prkg2, prkg3, 108263686 [PRKG2]).
  npr3 activates gnaia group (gnaia, gnai2a, gnai3, gnai2b, gnai1, gnao1a, gnao1b, gnb1a, gnb1b, gnb2, gnb3a, gnb3b, gnb4a, gnb5a, gnb5b, gng2, gng3, gng5, gng7, gng8, gng10, gng12a, gng12b, gng13a, gng13b, gngt1, gngt2b, 108270972 [GNB4], si:ch211-286b5.5, si:dkey-204f11.64, 108276218 [GNG12]).
  gnaia group inhibits adcy1a group (adcy1a, adcy1b, adcy2a, adcy2b, adcy3a, adcy5, adcy6b, adcy7, adcy8, adcy9a, 108275460 [ADCY3], 108260803 [ADCY4], si:dkey-206f10.1).
  adcy1a group activates 3',5'-Cyclic AMP.
  3',5'-Cyclic AMP activates prkacaa group (prkacaa, prkacab, prkacbb, prkacba).
  Urodilatin activates npr3 and npr1a/npr1b.
  ghrh activates ghrhrl.
  ghrhrl activates gnas group (gnas, gnb1a, gnb1b, gnb2, gnb3a, gnb3b, gnb4a, gnb5a, gnb5b, gng2, gng3, gng5, gng7, gng8, gng10, gng12a, gng12b, gng13a, gng13b, gngt1, gngt2b, 108265241 [GNAS], 108270972 [GNB4], si:ch211-286b5.5, si:dkey-204f11.64, 108276218 [GNG12]).
  gnas group activates adcy1a group.
  sst1.1/sst5/sst1.2 activates sstr1b group (sstr1b, sstr1a, sstr2a, sst3b, sstr3a, sstr5, 108260271 [SSTR2], 108273452 [SSTR2]).
  sstr1b group activates gnaia group.
  gnrh2/108265734 [GNRH] activates gnrhr1/108258408 [GNRHR].
  gnrhr1/108258408 [GNRHR] activates gna11b group and gnas group.
  crhb group (crhb, crha, ucn1, ucn3l, 108271721 [UCN2_3]) activates crhr1/crhr2/108273210 [CRHR1].
  crhr1/crhr2/108273210 [CRHR1] activates gna11b group, gnaia group and gnas group.
  nppc/nppal/nppcl2 activates npr2/108271041 [NPR2]/108275604 [NPR2] and npr3.
  npr2/108271041 [NPR2]/108275604 [NPR2] activates 3',5'-Cyclic GMP.
  L-Noradrenaline/L-Adrenaline activates adra1aa group (adra1aa, adra1ab, adra1bb, adra1ba, adra1d), adra2a group (adra2a, adra2b, adra2c, adra2da, adra2db, 108260662 [ADRA2C]) and adrb1/adrb2b/adrb3a.
  adrb1/adrb2b/adrb3a activates gnas group and gnaia group.
  adra2a group activates gnaia group.
  adra1aa group activates gna11b group.
  hcrt activates hcrtr2.
  hcrtr2 activates gna11b group and gnas group.
  prlh2 activates prlhr2a/prlh2r.
  prlhr2a/prlh2r activates gna11b group and gnaia group.
  agt activates agtr1b and agtr2.
  agtr2 activates gnaia group.
  gnaia group activates nos1.
  agtr1b activates gna11b group.
  hamp inhibits slc40a1/si:ch211-254p10.2.
  Dopamine activates drd1a group (drd1a, drd1b, drd5a, 108269598 [DRD5]), drd2b group (drd2b, parietopsin, drd2l, drd2a, drd3, drd4b, drd4a) and the complex of drd1a/drd1b + parietopsin group (drd2b, parietopsin, drd2l, drd2a).
  drd2b group activates gnaia group.
  drd1a group activates gnas group.
  drd1a/drd1b activates gna11b group.
  drd1a/drd1b binds parietopsin group.
  pmch activates mchr2b.
  mchr2b activates gna11b group and gnaia group.
  oxt/108265942 [OXT] activates oxtra/oxtrb.
  oxtra/oxtrb activates gna11b group.
  avp/108260228 [AVP] activates avpr1aa/avpr1ab and avpr2b.1/avpr2aa/avpr2ab.
  avpr2b.1/avpr2aa/avpr2ab activates gna11b group.
  avpr1aa/avpr1ab activates gnas group.
  igf1/igf2b/igf2a activates igf1ra/igf1rb.
  igf1ra/igf1rb activates irs1 group (irs1, irs2a, irs2b, irs4b, irs4a, si:ch73-335l21.1).
  irs1 group activates pik3ca group (pik3ca, pik3cd, pik3cb, pik3r1, pik3r3b, zgc:158659).
  108259786 [INS]/108259964 [INS]/108280599 [INS] activates insra/insrb.
  insra/insrb activates irs1 group.
  gcga/gcgb activates gcgra/gcgrb.
  gcgra/gcgrb activates gnas group and gna11b group.
  penkb group (penkb, penka, pdyn, pnocb, pnoca) activates oprd1b group (oprd1b, oprd1a, oprk1, oprm1, oprl1, 108267332 [OPRK1], 108275540 [OPRL1]).
  oprd1b group activates gna11b group and gnaia group.
  tshba/cga activates tshr.
  tshr activates gnas group and gna11b group.
  gh1/smtlb activates ghrb/ghra.
  ghrb/ghra activates jak2b/jak2a.
  jak2b/jak2a activates stat5b/stat5a.
  beta-Endorphin activates oprd1b group.
  108279678 [IAPP] activates calcr group (calcr, ramp1, ramp2, 108256701 [RAMP3]).
  calcr group activates gnas group.
  epoa activates epor.
  epor activates jak2b/jak2a.
  ghrl/108272045 [GHRL] activates ghsra/ghsrb/108275694 [GHSR].
  ghsra/ghsrb/108275694 [GHSR] activates gnas group and gna11b group.
  fshb/cga activates fshr.
  fshr activates gnas group.
  3',5'-Cyclic AMP activates rapgef3/rapgef4a.
  lhb/cga activates lhcgr/100305044 [LHCGR].
  lhcgr/100305044 [LHCGR] activates gnas group and gna11b group.
  alpha-Melanotropin/beta-Melanotropin/gamma-Melanotropin activates mc2r group (mc2r, mc3r, mc4r, mc5ra, mc5rb).
  mc2r group activates gnas group, gnaia group and gna11b group.
  Corticotropin activates mc2r group.
  si:ch211-220m17.5 group (si:ch211-220m17.5, 108275963 [GUCA2], 108281064 [GUCA2], 128628919 [GUCA2]) activates gucy2ca/gucy2cb.
  gucy2ca/gucy2cb activates 3',5'-Cyclic GMP.
  ccka/cckb activates cckbra/cckbrb/cckar.
  cckbra/cckbrb/cckar activates gna11b group and gna12a group (gna12a, gna13a, gna13b, gnb1a, gnb1b, gnb2, gnb3a, gnb3b, gnb4a, gnb5a, gnb5b, gng2, gng3, gng5, gng7, gng8, gng10, gng12a, gng12b, gng13a, gng13b, gngt1, gngt2b, 108270972 [GNB4], si:ch211-286b5.5, si:dkey-204f11.64, 108276218 [GNG12]).
  gna12a group activates rhocb group (rhocb, rhoaa, rhoab, rhoca, rhoac, 108254710 [RHOA]).
  gipr activates gnas group.
  prl2/prl activates prlra.
  prlra activates jak2b/jak2a.
  jak2b/jak2a activates stat3/stat5b/stat5a.
  Triiodothyronine activates thrab/108272791 [THRB].
  vip/vipb activates vipr1b group (vipr1b, ghrhrb, ghrhra, vipr1a, vipr2).
  vipr1b group activates gnas group, gnaia group and gna11b group.
  calca/108269086 [CALC] activates calcr.
  calcr activates gnas group, gnaia group and gna11b group.
  Triiodothyronine activates itgav/itgb3b/itgb3a.
  itgav/itgb3b/itgb3a activates plcb1l group and src/108255075 [SRC].
  Thyroxine activates itgav/itgb3b/itgb3a.
  Calcitonin gene-related peptide 1/Calcitonin gene-related peptide 2 activates calcr.
  Estradiol-17beta activates esr1/esr2b/esr2a and gper1.
  gper1 activates gnas group.
  esr1/esr2b/esr2a activates src/108255075 [SRC].
  src/108255075 [SRC] activates pik3ca group.
  smad1/smad5/smad9 activates smad4b group (smad4b, smad10b, smad10a, smad4a).
  pth1b activates pth1r/pth3r.
  pth1r/pth3r activates gna11b group and gnas group.
  pthlha/pthlhb/pth4 activates pth1r/pth3r.
  lepa activates lepr.
  lepr activates jak2b/jak2a.
  thpo activates mpl.
  mpl activates jak2b/jak2a.
  adipor1b/adipor2 activates appl1.
  appl1 activates stk11.

[Genes]
  pik3ca (108271155): phosphatidylinositol 4,5-bisphosphate 3-kinase catalytic subunit alpha isoform [K00922; EC 2.7.1.153]
  zgc:158659 (108275608): phosphatidylinositol 4,5-bisphosphate 3-kinase catalytic subunit alpha isoform isoform X1 [K00922; EC 2.7.1.153]
  pik3cd (108276156): phosphatidylinositol 4,5-bisphosphate 3-kinase catalytic subunit delta isoform [K00922; EC 2.7.1.153]
  pik3cb (108280664): phosphatidylinositol 4,5-bisphosphate 3-kinase catalytic subunit beta isoform [K00922; EC 2.7.1.153]
  pik3r1 (108260231): phosphatidylinositol 3-kinase regulatory subunit alpha isoform X1 [K02649]
  pik3r3b (108272037): phosphoinositide-3-kinase, regulatory subunit 3b (gamma) isoform X1 [K02649]
  adra1aa (108264882): adrenoceptor alpha 1Aa [K04135]
  adra1ab (108276624): alpha-1A adrenergic receptor [K04135]
  adra1bb (108269087): adrenoceptor alpha 1Bb [K04136]
  adra1ba (108278461): alpha-1A adrenergic receptor [K04136]
  adra1d (108260502): adrenergic receptor alpha-1D [K04137]
  adra2a (108259429): adrenergic receptor alpha-2A [K04138]
  adra2b (108264887): alpha-2B adrenergic receptor [K04139]
  108260662: adrenergic receptor alpha-2C [K04140]
  adra2c (108262932): adrenergic receptor alpha-2C [K04140]
  adra2da (108275442): adrenergic receptor alpha-2C [K04140]
  adra2db (108278623): alpha-2Db adrenergic receptor [K04140]
  adrb1 (108273437): adrenergic receptor beta-1 [K04141]
  adrb2b (108278942): adrenergic receptor beta-2 [K04142]
  adrb3a (108265708): adrenoceptor beta 3a isoform X1 [K04143]
  drd1a (108274482): D(1) dopamine receptor [K04144]
  drd1b (108278548): dopamine receptor D1b [K04144]
  drd2b (108259734): dopamine receptor D2b [K04145]
  parietopsin (108268534): dopamine receptor D2 [K04145]
  drd2l (108278036): dopamine receptor D2 like [K04145]
  drd2a (108278353): dopamine receptor D2a [K04145]
  drd3 (108256204): dopamine receptor D3 [K04146]
  drd4b (108270559): dopamine receptor D4b [K04147]
  drd4a (108274555): dopamine receptor D4a [K04147]
  agtr1b (108273841): type-1 angiotensin II receptor A [K04166]
  agtr2 (128629378): angiotensin II receptor type 2 [K04167]
  cckbra (108258345): cholecystokinin receptor-like [K04194]
  cckbrb (108266130): cholecystokinin A receptor [K04194]
  cckar (108267885): cholecystokinin A receptor [K04194]
  mc2r (108267950): adrenocorticotropic hormone receptor [K04200]
  mc3r (108265186): melanocortin receptor 3 [K04201]
  mc4r (108280642): melanocortin receptor 4 [K04202]
  mc5ra (108257298): melanocortin 5a receptor [K04203]
  mc5rb (108267943): melanocortin 5b receptor [K04203]
  oprd1b (108269915): opioid receptor, delta 1b [K04213]
  oprd1a (108272459): opioid receptor, delta 1a [K04213]
  108267332: kappa-type opioid receptor [K04214]
  oprk1 (108268135): kappa-type opioid receptor [K04214]
  oprm1 (108262849): mu-type opioid receptor [K04215]
  108275540: nociceptin receptor [K04216]
  oprl1 (108275588): nociceptin receptor [K04216]
  sstr1b (108268319): somatostatin receptor type 1 [K04217]
  sstr1a (108270079): somatostatin receptor type 1 [K04217]
  108260271: somatostatin receptor 2 [K04218]
  108273452: somatostatin receptor 2 [K04218]
  sstr2a (108274330): somatostatin receptor type 2 isoform X1 [K04218]
  sst3b (108272445): somatostatin receptor type 5 [K04219]
  sstr3a (108276424): somatostatin receptor type 5 [K04219]
  sstr5 (108258989): somatostatin receptor 5 [K04221]
  avpr1aa (108274444): arginine vasopressin receptor 1Aa [K04226]
  avpr1ab (108279517): arginine vasopressin receptor 1Ab [K04226]
  avpr2b.1 (108272099): vasopressin V2 receptor [K04228]
  avpr2aa (108275493): vasopressin V2 receptor isoform X1 [K04228]
  avpr2ab (108275514): vasopressin V2 receptor [K04228]
  oxtra (108271520): oxytocin receptor [K04229]
  oxtrb (108271551): oxytocin receptor b [K04229]
  hcrtr2 (108262846): hypocretin (orexin) receptor 2 [K04239]
  gper1 (108256794): G-protein coupled estrogen receptor 1 [K04246]
  fshr (100304505): follicle-stimulating hormone receptor precursor [K04247]
  100305044: lutropin-choriogonadotropic hormone receptor [K04248]
  lhcgr (108262811): lutropin-choriogonadotropic hormone receptor [K04248]
  tshr (100304626): thyrotropin receptor precursor [K04249]
  gnrhr1 (108256797): gonadotropin-releasing hormone receptor [K04280]
  108258408: gonadotropin-releasing hormone receptor [K04280]
  trhrb (108256856): thyrotropin-releasing hormone receptor b [K04282]
  trhra (108259417): thyrotropin-releasing hormone receptor [K04282]
  trhr2 (108264042): thyrotropin releasing hormone receptor 2 [K04282]
  108266045: thyrotropin-releasing hormone receptor [K04282]
  ghsra (100335022): growth hormone secretagogue receptor [K04284]
  ghsrb (100335024): growth hormone secretagogue receptor type 1 [K04284]
  108275694: growth hormone secretagogue receptor [K04284]
  prlhr2a (108265533): prolactin releasing hormone receptor 2a [K04314]
  prlh2r (108269650): prolactin releasing hormone 2 receptor [K04314]
  prkacaa (100528913): protein kinase, cAMP-dependent, catalytic, alpha, genome duplicate a [K04345; EC 2.7.11.11]
  prkacab (108258341): cAMP-dependent protein kinase catalytic subunit alpha [K04345; EC 2.7.11.11]
  prkacbb (108267323): protein kinase, cAMP-dependent, catalytic, beta b isoform X1 [K04345; EC 2.7.11.11]
  prkacba (108270713): protein kinase, cAMP-dependent, catalytic, beta a [K04345; EC 2.7.11.11]
  gna12a (108257129): guanine nucleotide-binding protein subunit alpha-12a isoform X1 [K04346]
  gng12a (100529033): guanine nucleotide-binding protein G(I)/G(S)/G(O) subunit gamma-12a [K04347]
  gng12b (108271932): guanine nucleotide-binding protein G(I)/G(S)/G(O) subunit gamma-12 [K04347]
  108276218: guanine nucleotide-binding protein G(I)/G(S)/G(O) subunit gamma-12-like [K04347]
  rapgef4a (108266644): rap guanine nucleotide exchange factor 4 isoform X2 [K04351]
  jak2b (108255897): tyrosine-protein kinase JAK2 [K04447; EC 2.7.10.2]
  jak2a (108278781): tyrosine-protein kinase JAK2a isoform X2 [K04447; EC 2.7.10.2]
  smad4b (108255640): mothers against decapentaplegic homolog 4 [K04501]
  smad10b (108267606): mothers against decapentaplegic homolog 4 [K04501]
  smad10a (108273360): mothers against decapentaplegic homolog 4 [K04501]
  smad4a (108277009): mothers against decapentaplegic homolog 4 [K04501]
  rhocb (100528424): rho-related GTP-binding protein RhoA-D [K04513]
  108254710: transforming protein RhoA [K04513]
  rhoaa (108265463): rho-related GTP-binding protein RhoA-A [K04513]
  rhoab (108265880): rho-related GTP-binding protein RhoA-B [K04513]
  rhoca (108271788): ras homolog family member Ca [K04513]
  rhoac (108275781): rho-related GTP-binding protein RhoA-C isoform X1 [K04513]
  108259786: insulin [K04526]
  108259964: insulin [K04526]
  108280599: insulin [K04526]
  insra (108267827): insulin receptor a [K04527; EC 2.7.10.1]
  insrb (108271075): insulin receptor b [K04527; EC 2.7.10.1]
  gnao1a (108264367): guanine nucleotide binding protein (G protein), alpha activating activity polypeptide O, a isoform X1 [K04534]
  gnao1b (108271008): guanine nucleotide binding protein (G protein), alpha activating activity polypeptide O, b [K04534]
  gnb1a (108265728): guanine nucleotide-binding protein G(I)/G(S)/G(T) subunit beta-1 [K04536]
  gnb1b (108272010): guanine nucleotide binding protein (G protein), beta polypeptide 1b [K04536]
  gnb2 (108260230): guanine nucleotide-binding protein G(I)/G(S)/G(T) subunit beta-2 [K04537]
  108270972: guanine nucleotide-binding protein subunit beta-4 [K04538]
  gnb4a (108280743): guanine nucleotide-binding protein subunit beta-4 [K04538]
  gnb5a (108274523): guanine nucleotide-binding protein subunit beta-5a [K04539]
  gnb5b (124627794): guanine nucleotide-binding protein subunit beta-5b [K04539]
  gng3 (108279230): guanine nucleotide-binding protein G(I)/G(S)/G(O) subunit gamma-3 [K04540]
  gng5 (100528226): guanine nucleotide-binding protein G(I)/G(S)/G(O) subunit gamma-5 [K04542]
  si:ch211-286b5.5 (108258470): guanine nucleotide-binding protein G(I)/G(S)/G(O) subunit gamma-5 [K04542]
  si:dkey-204f11.64 (108274053): guanine nucleotide-binding protein G(I)/G(S)/G(O) subunit gamma-5 [K04542]
  gng7 (108267449): guanine nucleotide-binding protein G(I)/G(S)/G(O) subunit gamma-7 [K04543]
  gng8 (108278503): guanine nucleotide-binding protein G(I)/G(S)/G(O) subunit gamma-8 [K04544]
  gng10 (108259960): guanine nucleotide-binding protein G(I)/G(S)/G(O) subunit gamma-10 [K04545]
  gng13a (108258670): guanine nucleotide-binding protein G(I)/G(S)/G(O) subunit gamma-13 [K04547]
  gng13b (108274315): guanine nucleotide-binding protein G(I)/G(S)/G(O) subunit gamma-13 [K04547]
  gngt1 (108257427): guanine nucleotide-binding protein G(T) subunit gamma-T1 [K04548]
  gngt2b (108273634): guanine nucleotide-binding protein G(I)/G(S)/G(O) subunit gamma-T2 [K04549]
  calcr (108257424): calcitonin receptor [K04576]
  crhr1 (108261365): corticotropin-releasing factor receptor 1 [K04578]
  108273210: corticotropin releasing hormone receptor 1 [K04578]
  crhr2 (108267257): corticotropin releasing hormone receptor 2 [K04579]
  gipr (108278000): gastric inhibitory polypeptide receptor isoform X1 [K04580]
  gcgra (108257255): glucagon receptor [K04583]
  gcgrb (108258714): glucagon receptor [K04583]
  ghrhrl (108275741): growth hormone releasing hormone receptor [K04584]
  pth1r (108267176): parathyroid hormone receptor 1 [K04585]
  pth3r (108273556): parathyroid hormone 3 receptor [K04585]
  vipr1b (108256372): vasoactive intestinal polypeptide receptor 1b [K04589]
  ghrhrb (108271568): vasoactive intestinal polypeptide receptor 1 [K04589]
  ghrhra (108280336): growth hormone releasing hormone receptor a [K04589]
  vipr1a (108280844): vasoactive intestinal polypeptide receptor [K04589]
  vipr2 (108261171): vasoactive intestinal peptide receptor 2 [K04590]
  gnaia (100526828): guanine nucleotide binding protein (G protein), alpha inhibiting activity polypeptide a [K04630]
  gnai2a (108254730): guanine nucleotide-binding protein G(i) subunit alpha-2a isoform X1 [K04630]
  gnai3 (108265813): guanine nucleotide-binding protein G(i) subunit alpha isoform X2 [K04630]
  gnai2b (108271854): guanine nucleotide-binding protein G(i) subunit alpha-2b isoform X1 [K04630]
  gnai1 (108279833): guanine nucleotide-binding protein G(i) subunit alpha-1 [K04630]
  108265241: guanine nucleotide-binding protein G(s) subunit alpha isoform X3 [K04632]
  gnas (108272652): guanine nucleotide-binding protein G(s) subunit alpha isoform X3 [K04632]
  108260018: guanine nucleotide-binding protein G(q) subunit alpha [K04634]
  108260019: guanine nucleotide-binding protein subunit alpha-11 [K04634]
  108271202: guanine nucleotide-binding protein subunit alpha-11 [K04635]
  gna11b (108280682): guanine nucleotide-binding protein subunit alpha-11b [K04635]
  gna14a (108265545): guanine nucleotide-binding protein subunit alpha-14 [K04636]
  108271243: guanine nucleotide-binding protein subunit alpha-15 [K04637]
  gna13a (108273768): guanine nucleotide-binding protein subunit alpha-13a [K04639]
  gna13b (108278714): guanine nucleotide-binding protein subunit alpha-13b [K04639]
  amh (108270783): anti-mullerian hormone [K04665]
  bmpr1aa (108263110): bone morphogenetic protein receptor, type IAa [K04673; EC 2.7.11.30]
  bmpr1ab (108274296): bone morphogenetic protein receptor, type IAb [K04673; EC 2.7.11.30]
  108266766: activin receptor type-1 [K04675; EC 2.7.11.30]
  acvr1l (108267867): activin receptor type-1 [K04675; EC 2.7.11.30]
  acvrl1 (108275854): serine/threonine-protein kinase receptor R3 [K04675; EC 2.7.11.30]
  smad1 (108263743): mothers against decapentaplegic homolog 1 [K04676]
  stat3 (100304658): signal transducer and activator of transcription 3 [K04692]
  mchr2b (108274669): melanin-concentrating hormone receptor 2 [K05054]
  lepr (108272094): leptin receptor isoform X1 [K05062]
  epor (108259690): erythropoietin receptor [K05079]
  ghrb (100304685): growth hormone receptor b precursor [K05080]
  ghra (108264905): growth hormone receptor a [K05080]
  prlra (108279093): prolactin receptor a isoform X1 [K05081]
  mpl (108271885): thrombopoietin receptor [K05082]
  igf1ra (100304999): insulin-like growth factor 1a receptor [K05087; EC 2.7.10.1]
  igf1rb (108271091): insulin-like growth factor 1b receptor [K05087; EC 2.7.10.1]
  ccka (100528255): cholecystokinin a precursor [K05226]
  cckb (108274239): cholecystokinin [K05226]
  pomca (100304596): proopiomelanocortin a precursor [K05228]
  pomcb (108257754): proopiomelanocortin b [K05228]
  pmch (108279450): pro-MCH [K05229]
  sst1.1 (100381214): somatostatin-1 precursor [K05237]
  sst5 (108267674): somatostatin-1 [K05237]
  sst1.2 (108277696): somatostatin 1.2 [K05237]
  108260228: arginine vasopressin [K05242]
  avp (108265924): vasopressin-neurophysin 2-copeptin [K05242]
  oxt (108260424): oxytocin-neurophysin 1 isoform X2 [K05243]
  108265942: oxytocin-neurophysin 1 [K05243]
  hcrt (108256275): hypocretin (orexin) neuropeptide [K05246]
  fshb (100304480): gonadotropin subunit beta-1 precursor [K05250]
  tshba (108271948): thyroid stimulating hormone subunit beta a [K05251]
  108265734: gonadotropin-releasing hormone [K05252]
  gnrh2 (108279148): gonadotropin-releasing hormone [K05252]
  trh (108265549): thyrotropin-releasing hormone [K05253]
  ghrl (100329224): ghrelin/obestatin prepropeptide precursor [K05254]
  108272045: ghrelin [K05254]
  crhb (108256093): corticotropin releasing hormone b [K05256]
  crha (108280206): corticotropin-releasing hormone [K05256]
  108271721: urocortin 2/3 [K05257]
  ucn3l (108279992): urocortin 3, like [K05257]
  gcga (100304621): glucagon a precursor [K05259]
  gcgb (100304622): pro-glucagon precursor [K05259]
  ghrh (108255031): growth hormone-releasing hormone [K05260]
  pth1b (124628554): parathyroid hormone [K05261]
  vip (108262931): VIP peptides [K05264]
  vipb (108270647): vasoactive intestinal peptide b [K05264]
  prlh2 (108256508): prolactin releasing hormone 2 [K05269]
  lepa (100304688): leptin a [K05424]
  epoa (108267596): erythropoietin [K05437]
  gh1 (100305005): somatotropin precursor [K05438]
  smtlb (108276625): somatolactin beta [K05438]
  prl2 (108279639): prolactin 2 [K05439]
  prl (108280547): prolactin [K05439]
  igf1 (100305062): insulin-like growth factor I precursor [K05459]
  thrab (108273906): thyroid hormone receptor alpha isoform X2 [K05547]
  108255075: proto-oncogene tyrosine-protein kinase Src [K05704; EC 2.7.10.2]
  src (108276199): proto-oncogene tyrosine-protein kinase Src [K05704; EC 2.7.10.2]
  108269598: dopamine receptor D5 [K05840]
  drd5a (108275761): D(1) dopamine receptor [K05840]
  108258041: 1-phosphatidylinositol 4,5-bisphosphate phosphodiesterase beta-4 isoform X1 [K05858; EC 3.1.4.11]
  plcb1l (108258091): 1-phosphatidylinositol 4,5-bisphosphate phosphodiesterase beta-1 isoform X1 [K05858; EC 3.1.4.11]
  plcb3 (108267602): 1-phosphatidylinositol 4,5-bisphosphate phosphodiesterase beta-3 isoform X1 [K05858; EC 3.1.4.11]
  plcb2 (108269611): 1-phosphatidylinositol 4,5-bisphosphate phosphodiesterase beta-2 [K05858; EC 3.1.4.11]
  108270307: 1-phosphatidylinositol 4,5-bisphosphate phosphodiesterase beta-1 [K05858; EC 3.1.4.11]
  plcb4a (108270308): 1-phosphatidylinositol 4,5-bisphosphate phosphodiesterase beta-4 isoform X1 [K05858; EC 3.1.4.11]
  itgav (108266447): integrin alpha-V [K06487]
  itgb3b (108274212): integrin beta-3b [K06493]
  itgb3a (108279461): integrin beta-3a isoform X1 [K06493]
  thpo (108280322): thrombopoietin [K06854]
  irs2a (108258957): insulin receptor substrate 2a [K07187]
  irs2b (108266735): insulin receptor substrate 2 [K07187]
  irs4b (108267420): insulin receptor substrate 2-B [K07187]
  irs4a (108278674): insulin receptor substrate 2-B isoform X1 [K07187]
  adipor1b (108265799): adiponectin receptor [K07297]
  adipor2 (108279825): adiponectin receptor [K07297]
  stk11 (108280802): serine/threonine-protein kinase STK11 isoform X1 [K07298; EC 2.7.11.1]
  prkg1a (108263833): cGMP-dependent protein kinase 1a isoform X1 [K07376; EC 2.7.11.12]
  prkg1b (108274270): cGMP-dependent protein kinase 1 isoform X1 [K07376; EC 2.7.11.12]
  gnb3a (108266619): guanine nucleotide-binding protein G(I)/G(S)/G(T) subunit beta-3a [K07825]
  gnb3b (108272554): guanine nucleotide-binding protein G(I)/G(S)/G(T) subunit beta-3b [K07825]
  gng2 (108263758): guanine nucleotide-binding protein G(I)/G(S)/G(O) subunit gamma-2 [K07826]
  rapgef3 (108275659): Rap guanine nucleotide exchange factor 3 [K08014]
  108279678: islet amyloid polypeptide [K08039]
  adcy1a (108257925): adenylate cyclase type 1 [K08041; EC 4.6.1.1]
  adcy1b (108267157): adenylate cyclase type 1b [K08041; EC 4.6.1.1]
  adcy2a (108272199): adenylate cyclase type 2 [K08042; EC 4.6.1.1]
  adcy2b (108272792): adenylate cyclase type 2b isoform X1 [K08042; EC 4.6.1.1]
  adcy3a (108271861): adenylate cyclase type 3 isoform X1 [K08043; EC 4.6.1.1]
  108275460: adenylate cyclase type 3-like [K08043; EC 4.6.1.1]
  108260803: adenylate cyclase type 4 isoform X1 [K08044; EC 4.6.1.1]
  adcy5 (108266230): adenylate cyclase type 5 isoform X2 [K08045; EC 4.6.1.1]
  adcy6b (108276068): adenylate cyclase type 6 [K08046; EC 4.6.1.1]
  adcy7 (108259218): adenylate cyclase type 7 isoform X1 [K08047; EC 4.6.1.1]
  si:dkey-206f10.1 (108257757): adenylate cyclase type 8 [K08048; EC 4.6.1.1]
  adcy8 (108280230): adenylate cyclase type 8 isoform X2 [K08048; EC 4.6.1.1]
  adcy9a (108259388): adenylate cyclase type 9 [K08049; EC 4.6.1.1]
  slc16a10 (108255517): monocarboxylate transporter 10 [K08187]
  slc16a2 (108279893): monocarboxylate transporter 8 [K08231]
  108272791: thyroid hormone receptor beta [K08362]
  ramp1 (108266256): receptor activity modifying protein 1 [K08447]
  ramp2 (108258188): receptor activity modifying protein 2 [K08448]
  108256701: receptor activity modifying protein 3 [K08449]
  lhb (100304481): gonadotropin subunit beta-2 precursor [K08521]
  cga (100304479): glycoprotein hormones alpha chain precursor [K08522]
  esr1 (100304474): estrogen receptor alpha [K08550]
  esr2b (100304489): estrogen receptor beta [K08551]
  esr2a (108258142): estrogen receptor beta [K08551]
  appl1 (108254880): DCC-interacting protein 13-alpha isoform X1 [K08733]
  slco1c1 (108279430): solute carrier organic anion transporter family member 1C1 isoform X2 [K08747]
  108279522: solute carrier organic anion transporter family member 1C1 [K08747]
  108279995: solute carrier organic anion transporter family member 1C1 [K08747]
  agt (108263554): angiotensinogen [K09821]
  stat5b (108273804): signal transducer and activator of transcription 5B [K11224]
  stat5a (108279147): signal transducer and activator of transcription 5B [K11224]
  gucy2ca (108272812): guanylyl cyclase C [K12320; EC 4.6.1.2]
  gucy2cb (108273417): guanylyl cyclase C isoform X1 [K12320; EC 4.6.1.2]
  npr1a (108273278): atrial natriuretic peptide receptor 1 [K12323; EC 4.6.1.2]
  npr1b (108273580): atrial natriuretic peptide receptor 1 [K12323; EC 4.6.1.2]
  npr2 (108260050): atrial natriuretic peptide receptor 2 isoform X2 [K12324; EC 4.6.1.2]
  108271041: atrial natriuretic peptide receptor 2 [K12324; EC 4.6.1.2]
  108275604: atrial natriuretic peptide receptor 2 [K12324; EC 4.6.1.2]
  npr3 (108255947): atrial natriuretic peptide clearance receptor [K12325]
  108269086: calcitonin [K12332]
  calca (108271361): calcitonin/calcitonin-related polypeptide, alpha [K12332]
  nppb (108265034): natriuretic peptide A [K12334]
  nppa (108265035): natriuretic peptide A [K12334]
  nppc (100528433): natriuretic peptide C [K12336]
  nppal (108265033): natriuretic peptide C [K12336]
  nppcl2 (108275703): natriuretic peptide C [K12336]
  nos1 (108255344): nitric oxide synthase, brain [K13240; EC 1.14.13.39]
  bmpr1bb (108277027): bone morphogenetic protein receptor, type IBb isoform X1 [K13578; EC 2.7.11.30]
  igf2b (100304637): insulin-like growth factor 2b [K13769]
  igf2a (100528676): insulin-like growth factor 2a [K13769]
  si:ch211-254p10.2 (108262958): solute carrier family 40 member 1 [K14685]
  slc40a1 (108266674): solute carrier family 40 member 1 [K14685]
  108256549: ferroxidase HEPHL1 [K14735; EC 1.16.3.1]
  hephl1a (108256642): hephaestin-like protein 1a isoform X1 [K14735; EC 1.16.3.1]
  108276644: ferroxidase HEPHL1 [K14735; EC 1.16.3.1]
  108277111: LOW QUALITY PROTEIN: ferroxidase HEPHL1 [K14735; EC 1.16.3.1]
  pdyn (100528666): proenkephalin-B precursor [K15840]
  si:ch73-335l21.1 (108267519): insulin receptor substrate 1-B [K16172]
  irs1 (108278298): insulin receptor substrate 1-B isoform X1 [K16172]
  smad5 (108269226): mothers against decapentaplegic homolog 5 [K16790]
  smad9 (108276689): mothers against decapentaplegic homolog 9 [K16791]
  dio2 (108270487): type II iodothyronine deiodinase [K17904; EC 1.21.99.4]
  penkb (108267267): proenkephalin b [K18832]
  penka (108280728): proenkephalin a [K18832]
  prkg2 (108255985): cGMP-dependent protein kinase 2 isoform X1 [K19477; EC 2.7.11.12]
  prkg3 (108261320): cGMP-dependent protein kinase 1 isoform X1 [K19477; EC 2.7.11.12]
  108263686: cGMP-dependent protein kinase 2 [K19477; EC 2.7.11.12]
  pthlha (108274459): parathyroid hormone-related hormone [K22608]
  pthlhb (108274596): parathyroid hormone-related hormone [K22608]
  pth4 (108281088): parathyroid hormone-related hormone [K22608]
  hamp (100304640): hepcidin [K23106]
  ucn1 (108258360): urotensin 1 [K23142]
  si:ch211-220m17.5 (100528536): guanylate cyclase activator 2 [K25556]
  108275963: guanylate cyclase activator 2 [K25556]
  108281064: guanylate cyclase activator 2 [K25556]
  128628919: guanylate cyclase activator 2 [K25556]
  pnocb (108257656): prepronociceptin b [K25696]
  pnoca (108270041): prepronociceptin [K25696]
